Alanine, aspartate and glutamate metabolism in Treponema parvum
Subsystem of 138851.4 (emmamglass/ProbioticsAndWomensHealth), a genome-scale metabolic model of Treponema parvum. It holds 12 reactions and 19 genes.
The model file names no subsystems; reactions are grouped by the subsystem or pathway that their identifiers have in BiGG, VMH, KEGG or MetaCyc, so a group may be only a fragment of its pathway.
The model names genes by KEGG entries, such as hgn:E6W36_08880. These are probably homologs, not this organism's own genes.

1. 2-Oxosuccinamate amidohydrolase (rxn24177_c), EC 3.5.1.-, 3.5.1.3
   2-Oxosuccinamate + H2O <-> Oxaloacetate + NH3  (cytosol)
   Genes: hgn:E6W36_08880

2. 2-oxoglutarate-glutamate aminotransferase (rxn30355_c), EC 2.6.1.1
   2-Oxoglutarate + L-Aspartate <-> L-Glutamate + Oxaloacetate  (cytosol)
   Genes: tphg:FUT81_09625 or cct:CC1_31980

3. GOGAT (rxn27889_c), EC 1.4.1.13
   NADP + 2 L-Glutamate <-> NADPH + 2-Oxoglutarate + L-Glutamine + H+  (cytosol)
   Genes: alq:C7Y71_011710 or tbe:Trebr_2325 or bbay:A4V04_07485

4. 2-Oxoglutaramate amidohydrolase (rxn31885_c), EC 3.5.1.-, 3.5.1.111, 3.5.1.3
   2-Oxoglutaramate + H2O <-> 2-Oxoglutarate + NH3  (cytosol)
   Genes: hgn:E6W36_08880

5. Glutamate Dehydrogenase 2 (rxn27887_c), EC 1.4.1.3, 1.4.1.4
   H2O + NADP + L-Glutamate <-> NADPH + NH3 + 2-Oxoglutarate + H+  (cytosol)
   Genes: alq:C7Y71_011710 or tbe:Trebr_0513 or tbe:Trebr_2325 or bbay:A4V04_07485

6. GLUN (rxn30680_c), EC 3.5.1.2, 3.5.1.38, 6.3.5.4
   H2O + L-Glutamine -> NH3 + L-Glutamate  (cytosol)
   Genes: bpsi:IX83_01950 or tsu:Tresu_0018 or frm:BBG19_0147 or haxi:HAALTHF_04080n or ctc:CTC_01706 or tsu:Tresu_0019

7. Glutamate-Ammonia Ligase (rxn19836_c), EC 6.3.1.2
   ATP + NH3 + L-Glutamate -> ADP + Phosphate + L-Glutamine + H+  (cytosol)
   Genes: tsu:Tresu_0210

8. Glucosamine--Fructose-6-Phosphate Aminotransferase (Isomerizing) (rxn32371_c), EC 2.6.1.16
   L-Glutamine + D-fructose-6-phosphate <-> L-Glutamate + D-Glucosamine phosphate  (cytosol)
   Genes: zpr:ZPR_4516

9. L-Aspartate ammonia-lyase (rxn00347_c), EC 3.5.1.38, 4.3.1.1
   L-Aspartate <-> NH3 + Fumarate  (cytosol)
   Genes: luo:HHL09_07855

10. 2-(Nomega-L-arginino)succinate arginine-lyase (fumarate-forming) (rxn27716_c), EC 4.3.2.1
   L-Argininosuccinate <-> L-Arginine + Fumarate  (cytosol)
   Genes: tbe:Trebr_0978

11. L-Aspartate:ammonia ligase (AMP-forming) (rxn00340_c), EC 6.3.1.1, 6.3.5.4
   ATP + NH3 + L-Aspartate -> L-Asparagine + PPi + AMP + 2 H+  (cytosol)
   Genes: tbe:Trebr_1500

12. ARGSS (rxn27717_c), EC 6.3.4.5
   ATP + L-Aspartate + Citrulline -> PPi + AMP + 2 H+ + L-Argininosuccinate  (cytosol)
   Genes: tbe:Trebr_1279

Genes: hgn:E6W36_08880, bpsi:IX83_01950, tsu:Tresu_0018, frm:BBG19_0147, haxi:HAALTHF_04080n, ctc:CTC_01706, tsu:Tresu_0019, alq:C7Y71_011710, tbe:Trebr_2325, bbay:A4V04_07485, tbe:Trebr_0513, luo:HHL09_07855, tphg:FUT81_09625, cct:CC1_31980, tsu:Tresu_0210, zpr:ZPR_4516, tbe:Trebr_0978, tbe:Trebr_1500, tbe:Trebr_1279